Organism: Cannabis sativa
Source: PlantRegMap
Method: promoter scan with the factor's binding motif, no further support

Genes with the motif in their promoter (1030):
PK13746.1_2, PK08833.1_3, PK19298.1_3, PK25544.1, PK12792.6, PK03209.1_2, PK17369.1_23, PK21012.1, PK01354.2, PK25108.2, PK01417.1_7, PK22621.1, PK14371.1, PK04738.1, PK16088.1_3, PK28074.1, PK01354.1_2, PK21085.1_2, PK09827.1, PK18720.1_2, PK22141.1_3, PK23963.2, PK21010.1, PK00260.1_36, PK23862.1,
PK16299.1_232, PK03729.3, PK19081.1_3, PK09994.2, PK16906.1_9, PK28015.1, PK11980.1_16, PK00850.1_5, PK29527.1, PK20624.1, PK01354.2_3, PK09093.3_2, PK03168.2_2, PK17513.1, PK29206.1, PK24825.1, PK06896.5, PK10763.1, PK28338.1_2, PK10888.1_2, PK13746.1, PK22088.2_16, PK27809.1, PK24605.1_10, PK19025.1,
PK24352.1_3, PK02171.2, PK07269.2, PK10083.1_2, PK02697.2_2, PK29711.1, PK27070.1_162, PK00670.4, PK01100.6, PK28461.1, PK10167.1_3, PK09420.2_2, PK03168.5, PK20176.1, PK03649.1_4, PK20185.1_2, PK18640.1_4, PK13997.1_2, PK04371.1_2, PK26879.1, PK23982.3, PK25038.1_2, PK08887.1_2, PK17355.1, PK18852.1_3,
PK05466.1_4, PK23330.1_2, PK04094.1_3, PK14462.1, PK17101.1_2, PK01370.1_2, PK09275.2, PK13714.2_2, PK11564.1_3, PK12046.1, PK21196.1_2, PK04336.2_2, PK18625.1_2, PK23466.1_2, PK15702.1_2, PK18183.1, PK14588.1_2, PK13854.1, PK09697.1_2, PK20418.1, PK19315.1, PK26819.1, PK10620.16, PK02541.3, PK28948.1,
PK22942.1_2, PK09649.1_2, PK05403.1_2, PK21434.1, PK27879.2_3, PK04621.3, PK10390.1_2, PK21249.1_2, PK04161.2, PK27070.1_86, PK11087.2, PK12745.1_3, PK15607.3_2, PK28015.1_2, PK21506.1, PK11925.1, PK18591.2, PK06156.1_3, PK05567.1, PK22244.1_5, PK05593.1, PK15164.1, PK10781.1, PK05985.1_4, PK07986.1_3,
PK02473.3, PK16771.1_3, PK14719.1, PK06377.2, PK24352.1, PK14844.2_3, PK26879.1_2, PK11564.1, PK13213.1_2, PK00075.1, PK19725.1_2, PK12818.40, PK13366.1_2, PK17548.2, PK09876.1, PK26402.1_5, PK27637.1_2, PK00733.1, PK17369.9_14, PK02860.1_3, PK07360.1_2, PK19553.1_5, PK14095.2, PK15267.1, PK06903.1,
PK11953.1, PK16401.1_3, PK15964.1_3, PK20974.1, PK17428.2, PK11303.1_2, PK09420.2, PK03753.1_3, PK04702.1_12, PK13398.2_2, PK25321.1, PK02677.1_130, PK28418.1_13, PK02473.4, PK14873.1, PK03168.1_4, PK28418.1_56, PK06750.2_4, PK11513.1_2, PK27150.1_2, PK01345.1, PK12212.1_2, PK09534.1, PK27070.1_188, PK11801.2_2,
PK24745.1_2, PK06643.1_2, PK08499.2, PK23954.1_2, PK10548.1_2, PK11066.6, PK11658.1, PK05421.1, PK19298.1_2, PK18125.1, PK14383.1, PK09827.1_2, PK06846.1, PK02565.2, PK22430.1_2, PK04121.1_3, PK19290.1, PK24547.1_2, PK20506.1, PK24202.1_4, PK13420.1_6, PK06009.2, PK13714.1_2, PK26013.1, PK12562.1_2,
PK11991.3, PK02488.1_2, PK12729.1, PK01693.1, PK10761.1, PK05413.3, PK03131.1_2, PK22894.1_3, PK04191.1, PK29306.1_2, PK22086.1, PK20329.1, PK03405.1, PK25853.1, PK25834.1_21, PK11066.2_2, PK16642.1, PK00327.1, PK14796.1_3, PK12242.1, PK25101.1, PK01713.1, PK20839.1, PK02059.1_2, PK02543.1_2,
PK18625.1, PK05806.1_2, PK27070.1_435, PK28921.1, PK14522.1_4, PK03800.1, PK06750.1_5, PK09534.1_3, PK01302.1, PK14626.1, PK21259.2_2, PK26872.1_2, PK15964.1_4, PK22894.1, PK09710.1, PK16771.2_3, PK06345.1_2, PK05197.3_2, PK07378.1, PK27070.1_103, PK09764.1_2, PK07706.2_2, PK07624.1_3, PK02447.1_3, PK22909.1,
PK18285.1_2, PK00784.1, PK18148.1_2, PK07454.2, PK05793.1, PK14242.1, PK21518.1_4, PK18230.1, PK00256.5_2, PK07049.1, PK11646.1_2, PK25995.1_5, PK27070.1_599, PK10991.2, PK06345.1, PK19487.1_2, PK13692.3_8, PK07807.1, PK17877.1, PK04843.1_2, PK07076.2_2, PK16952.1_3, PK21840.1_2, PK00211.2, PK07410.1,
PK15164.1_3, PK26190.2, PK01641.1_5, PK02981.2, PK10685.2_4, PK22529.1, PK05425.1_2, PK28254.1, PK13969.1, PK05770.2, PK02748.1_5, PK12143.1, PK06015.2, PK23525.1, PK13777.1, PK26214.1_2, PK00926.1_2, PK00256.3, PK21996.1, PK24134.4, PK01471.1_2, PK05016.2, PK12022.1_2, PK00256.4, PK16302.2,
PK02295.1, PK05026.1_2, PK19145.2_4, PK15238.1_4, PK20185.1_3, PK27093.1_4, PK05403.2_2, PK21518.1, PK04161.1_2, PK17472.1_3, PK16299.1_260, PK25823.1, PK20290.1_2, PK16501.1_2, PK11262.1, PK03489.1, PK19004.1_2, PK12596.1, PK23466.1, PK08499.2_2, PK01706.1_3, PK06896.7, PK21648.1, PK20311.1_2, PK04808.1,
PK25496.1, PK21085.2_2, PK23183.1, PK27276.1, PK19278.1, PK11066.6_2, PK12089.1, PK10781.2_2, PK16299.1_192, PK00256.5, PK18041.1_2, PK22529.2, PK09764.1_3, PK13213.1_3, PK20472.1, PK11646.1, PK07049.2, PK24202.1_3, PK16331.1, PK14734.1, PK15298.1, PK27993.1_2, PK23602.1_2, PK21375.1, PK06514.3_2,
PK25767.1_17, PK07098.2_2, PK00288.1_2, PK07454.1, PK21433.2, PK04843.1, PK21518.1_3, PK00673.1_2, PK05100.1_3, PK14383.2, PK17607.1_3, PK04161.2_2, PK10269.4, PK09633.1_4, PK29622.1_2, PK09393.1_2, PK15758.1, PK10172.2_2, PK12721.1, PK26402.1_4, PK02305.1, PK00347.1, PK20258.1, PK05294.1_2, PK01640.1,
PK14397.2, PK26877.1_2, PK05770.2_2, PK15898.1_3, PK01274.2_2, PK07101.1, PK06599.1, PK27070.1_305, PK25171.1_5, PK28986.1_2, PK02358.1, PK18160.1, PK07043.1, PK09393.1, PK11801.2_4, PK01487.1_728, PK28715.1, PK20779.1_2, PK18460.1_2, PK20290.1, PK27070.1_82, PK07350.1_4, PK11991.1, PK25171.1_2, PK09842.1_2,
PK06514.3, PK18293.2_2, PK08582.1_3, PK01023.14_36, PK12700.1_2, PK00991.1_2, PK07257.1_2, PK09594.1, PK25834.1_70, PK29857.1_2, PK19881.1_2, PK21085.1, PK05600.1, PK11658.1_2, PK05422.2, PK28703.1, PK24382.1_2, PK18720.1, PK18852.1_2, PK10167.1_4, PK22475.2, PK13789.1, PK07529.1_4, PK26554.1_3, PK16771.2_2,
PK10724.1, PK22141.1_2, PK10623.1, PK17599.1_2, PK07074.1_3, PK08203.1_4, PK14954.1, PK06514.3_3, PK11233.1_2, PK05403.1, PK05912.3, PK24864.1, PK10269.7, PK10083.2_2, PK27070.1_518, PK09994.1, PK14796.1, PK19315.1_3, PK14075.2, PK07620.1, PK11882.1, PK27070.1_523, PK27070.1_342, PK13289.1, PK16941.1,
PK15603.1, PK27070.1_621, PK09697.1, PK13565.1, PK18986.1, PK05458.1, PK19315.1_2, PK01395.1, PK03780.1, PK28296.1, PK02933.1_2, PK12422.1, PK20466.1, PK28898.1_2, PK11667.1_2, PK16395.1_2, PK01616.2_4, PK19730.1, PK21012.2, PK20326.1, PK10784.2, PK25406.1, PK11087.1, PK06750.1_4, PK15898.1_4,
PK18808.1_4, PK06349.1_4, PK06852.1, PK08238.1_2, PK12708.1, PK09093.4, PK10446.1, PK12552.2, PK04633.1_3, PK20952.1, PK10248.1_2, PK14588.1, PK14470.4, PK08691.1_23, PK27465.1, PK09859.2, PK11775.1_2, PK13398.1_2, PK09408.4_4, PK20271.1_3, PK23314.1, PK12631.1, PK08833.1_2, PK27801.1_2, PK08431.1,
PK00230.2, PK15898.1_5, PK17877.1_2, PK16196.1_2, PK08629.1, PK17717.1_2, PK18986.1_4, PK22310.1_2, PK13880.1_5, PK17878.1, PK19340.1, PK03216.1_2, PK13106.1_3, PK12729.1_3, PK00985.2, PK05882.1_2, PK01692.11, PK26820.1, PK14844.2_4, PK02987.4_279, PK20288.1_3, PK08364.1, PK04787.1_2, PK27093.1_3, PK05054.2_2,
PK21733.1, PK25303.1_15, PK22445.1, PK25698.1_3, PK07930.1_4, PK16456.2, PK27873.1, PK21691.1_2, PK24859.1_2, PK02677.2_100, PK18718.1, PK22850.1, PK06044.1_3, PK04147.1, PK01682.1_2, PK23636.1_2, PK05593.1_2, PK03216.1, PK01682.1, PK05425.1, PK14397.2_2, PK07451.3, PK04950.2, PK27070.1_270, PK08238.1_3,
PK07529.2_2, PK00288.1, PK10548.1, PK20317.1, PK25738.1_2, PK13714.1, PK09040.3, PK28536.1_3, PK11802.1_4, PK22022.1_3, PK01596.1, PK15270.1_2, PK20485.1, PK21840.1, PK02293.2, PK18856.1, PK27025.1_2, PK09896.1_2, PK01677.1_2, PK07451.1_2, PK19586.1_3, PK14075.1, PK24352.1_2, PK09960.1, PK11787.1_2,
PK11991.2, PK26668.1, PK01677.1_4, PK28418.1_62, PK07734.1, PK24202.1_2, PK05403.2, PK05044.1_2, PK24963.1, PK25982.1, PK10269.5, PK02987.2_44, PK14828.1, PK01487.1_797, PK29206.1_2, PK27070.1_612, PK25767.1_14, PK09859.2_2, PK23533.1, PK06134.1_2, PK27070.1_43, PK12529.1, PK09033.1, PK24376.1_4, PK10269.6,
PK18490.1, PK11882.1_2, PK23804.1_4, PK09408.4, PK28793.1, PK27377.1, PK28282.1_2, PK17333.1_2, PK14175.1_4, PK10888.1, PK27252.1_2, PK18852.1_5, PK11835.1, PK08741.1, PK18872.1, PK07186.1, PK11587.1, PK29434.1_3, PK12164.1, PK18556.1_3, PK05054.1_2, PK14796.1_2, PK24356.1_3, PK13875.1_2, PK28437.1_2,
PK03405.1_2, PK23954.1, PK02171.1_2, PK02987.2_238, PK10360.2_3, PK26554.1_4, PK10870.1, PK15270.1_3, PK00809.1_3, PK08683.1, PK23456.1_6, PK13317.2, PK14175.1_3, PK28968.1, PK20237.1_2, PK06172.1_3, PK25406.1_2, PK16003.1, PK04826.1_11, PK14167.1, PK07873.1, PK01152.1_5, PK13420.1_3, PK13397.1, PK08666.1_3,
PK27096.1_2, PK10213.2, PK19125.1_2, PK14640.1_2, PK01190.4, PK25995.1_3, PK06750.2_3, PK00260.1_80, PK16506.1_17, PK00568.1_2, PK01556.1_40, PK23299.1_41, PK19730.1_2, PK06156.2_2, PK24856.1, PK16712.1, PK24521.1, PK21011.2, PK02467.1, PK11066.2, PK08885.1_3, PK09268.1_4, PK06546.1, PK07523.1, PK16644.1,
PK00985.1, PK02293.1, PK10584.1_4, PK16299.1_71, PK28968.1_2, PK26999.1, PK08796.2_2, PK26555.1_3, PK26872.1_3, PK16196.1_5, PK07930.2, PK14490.2, PK04685.1, PK01370.1_3, PK26965.1_2, PK04760.1, PK21011.1_3, PK12966.1, PK24688.1_2, PK28948.1_2, PK27251.1_2, PK09408.4_5, PK18640.1_8, PK05806.1_5, PK22445.1_2,
PK10586.1_3, PK27070.1_473, PK06225.1_2, PK22844.1, PK15267.1_2, PK22942.1_3, PK03757.1, PK25206.1_3, PK28793.1_2, PK20109.1_4, PK23245.1, PK25632.1, PK18666.1_2, PK05648.1, PK24594.1, PK11353.1, PK03489.1_2, PK09040.4, PK27886.1, PK19183.1, PK00737.1_2, PK10724.1_2, PK04281.1, PK12930.2, PK01513.1,
PK01065.1_3, PK23982.1, PK12745.1_4, PK25025.1, PK12744.1, PK24228.1, PK00020.1_2, PK26609.1, PK24859.1, PK00650.2, PK13714.2, PK28461.1_2, PK06514.4, PK17884.1, PK21085.2, PK14794.1_2, PK07076.1_2, PK13669.1_3, PK15164.1_2, PK23046.1_2, PK02529.2, PK09484.1, PK17428.2_2, PK03209.2_2, PK16161.1_2,
PK11747.1_2, PK27357.1, PK14667.1, PK22855.1_2, PK07831.1, PK02295.2, PK27096.1_3, PK19004.1_3, PK09909.1_3, PK17170.1, PK20883.1, PK28136.1, PK13454.1_2, PK14266.1, PK27171.1, PK01354.1_4, PK21506.1_2, PK21770.1_4, PK25675.1, PK26618.1_3, PK24844.1_2, PK03558.1, PK00180.1_2, PK19865.1_2, PK06792.1_2,
PK13317.1, PK08191.1, PK27135.1_2, PK22143.1, PK28851.1, PK03390.1, PK11835.1_2, PK18230.1_2, PK02677.2_194, PK27084.1, PK21375.2, PK02698.1, PK07620.1_2, PK08625.1, PK12889.1_2, PK16831.1_2, PK05912.1_6, PK13973.1, PK23964.1_3, PK03884.1, PK10694.1, PK11386.1, PK21003.1, PK26813.1, PK05006.1_3,
PK15150.2_2, PK27340.1, PK08268.1, PK04685.1_2, PK04826.1_7, PK04437.1_12, PK16161.1, PK02697.1_3, PK07494.1, PK06623.1, PK04441.1, PK00917.2, PK17859.2, PK09513.1_2, PK06514.2, PK12856.1, PK13366.1, PK24187.1, PK05973.1_2, PK08625.1_2, PK20546.1, PK01774.2_2, PK22784.1_2, PK08190.1, PK07361.1_4,
PK02484.1, PK27070.1_470, PK01973.1, PK12856.1_2, PK13446.1_4, PK06342.2, PK02987.4_53, PK19837.1_3, PK09275.2_2, PK20380.1_3, PK07836.1_5, PK14476.1_2, PK02473.2, PK15841.1, PK24621.1, PK12977.1, PK06134.1_3, PK21800.1_2, PK13662.1, PK09997.2_2, PK06896.6, PK24864.1_2, PK24745.1, PK03614.2, PK03058.1_4,
PK13614.1, PK27070.1_194, PK22830.1_2, PK04336.2_3, PK13420.1_4, PK25868.1, PK14775.1, PK11099.1, PK16532.1, PK13997.1_3, PK14167.2, PK26027.1, PK27357.1_2, PK05251.1_4, PK28212.1_2, PK22350.1_2, PK04481.1_2, PK09909.1, PK00256.2, PK10109.1, PK06377.5, PK02376.1_2, PK12125.2, PK23862.1_2, PK07186.1_2,
PK10784.1, PK23994.1, PK27329.1, PK13864.2_2, PK29384.1_3, PK21944.1, PK05984.3, PK08438.1, PK10685.1_5, PK10821.1_3, PK08666.1_4, PK10083.3_2, PK20109.1_2, PK00138.1, PK08734.1, PK05567.2, PK27070.1_115, PK02981.1, PK14175.1_2, PK21259.1_2, PK10172.1_2, PK03796.2_3, PK09513.1, PK11802.1_5, PK21992.1,
PK03187.2, PK23537.1, PK05912.1_4, PK14167.1_3, PK14470.1, PK27020.1, PK02219.2, PK02478.1_2, PK03395.2, PK25758.1_2, PK00260.1_33, PK06342.2_2, PK20258.1_2, PK13420.1_5, PK06514.3_4, PK29844.1, PK24210.1_5, PK06129.3, PK07754.1, PK05458.1_2, PK27981.1, PK25738.1, PK14137.1_2, PK10781.1_2, PK15169.1,
PK04813.1_2, PK01152.1_4, PK21555.1, PK06004.1, PK19997.1, PK10269.3, PK02454.2_4, PK23301.1, PK07930.1_7, PK24898.1, PK00173.17_2, PK16395.1, PK15997.1, PK05882.1, PK16906.3, PK20432.1, PK23193.1, PK19654.1_2, PK27038.1_4, PK20288.1, PK05130.1_2, PK28015.1_3, PK20667.1_2, PK02515.1, PK15713.1_3,
PK17235.1, PK07234.1_2, PK00180.1_3, PK23143.1_4, PK12834.1_14, PK01051.1, PK29322.1_2, PK25920.1, PK05215.1, PK27070.1_515, PK20288.1_2, PK07529.1_2, PK07529.2_3, PK02933.1, PK27070.1_49, PK00204.1_2, PK29568.1, PK27070.1_226, PK17717.1, PK29873.1, PK11787.1_4, PK05973.1, PK18614.1, PK19320.1_2, PK28632.1,
PK07029.1, PK27038.1, PK22830.1, PK02484.1_2, PK10781.2, PK16349.1, PK22850.1_4, PK15983.3, PK24056.1, PK23089.1_3, PK06129.1_2, PK26999.1_2, PK10535.1_3, PK00038.1_3, PK08317.1, PK14719.1_2, PK16771.1_2, PK00138.1_2, PK09160.1_3, PK04286.1, PK12565.1, PK25544.1_2, PK06792.1, PK03395.1, PK07299.1,
PK12837.1, PK13454.1, PK24276.1, PK21607.1, PK00737.1_3, PK01680.1, PK24621.1_3, PK02364.2, PK00855.1_2, PK06614.4_224, PK04161.1, PK02295.1_2, PK04591.1, PK05100.2_3, PK06349.1_5, PK05272.1_6, PK14734.1_2, PK04950.1, PK00020.1_3, PK09633.1, PK19305.1, PK24077.1, PK00568.1, PK06614.4_175, PK26315.1,
PK20113.1_2, PK05130.1_3, PK01693.1_2, PK23089.1, PK05100.1_6

Regulon: PK14653.1 targets
